16bestgem Saccharina latissima FEMALE: ppGpp biosynthesis
Organism: Saccharina latissima
5 reactions and 27 genes.

- ATP + GDP → ADP + GTP in the cytosol. ATP:nucleoside-diphosphate phosphatransferase, encoded by (S_latissima_F_contig52_12911_1) or (S_latissima_F_contig511_12778_1) or (S_latissima_F_contig440_11779_1 and S_latissima_F_contig318_9668_1) or (S_latissima_F_contig110_871_1) or (S_latissima_F_contig1497_3517_1 and S_latissima_F_contig208_6280_1) or (S_latissima_F_contig869_16547_1) or (S_latissima_F_contig313_9570_1) or (S_latissima_F_contig2775_8622_1) or (S_latissima_F_contig1357_2632_1) or (S_latissima_F_contig832_16217_1) or (S_latissima_F_contig208_6280_1) or (S_latissima_F_contig4168_11400_1) or (S_latissima_F_contig318_9668_1) or (S_latissima_F_contig337_10054_1) or (S_latissima_F_contig337_10053_1) or (S_latissima_F_contig440_11779_1) or (S_latissima_F_contig1497_3517_1) or (S_latissima_F_contig2775_8622_1 and S_latissima_F_contig1497_3517_1 and S_latissima_F_contig208_6280_1) or (S_latissima_F_contig353_10340_1) or (S_latissima_F_contig323_9804_1) or (S_latissima_F_contig511_12778_1 and S_latissima_F_contig313_9570_1).
- ATP + GDP → AMP + ppGpp + H+ in the cytosol. GDP diphosphokinase, encoded by (S_latissima_F_contig2080_6288_1) or (S_latissima_F_contig63_14106_1) or (S_latissima_F_contig160_4124_1) or (S_latissima_F_contig1451_3295_1) or (S_latissima_F_contig956_17284_1) or (S_latissima_F_contig2640_8274_1) or (S_latissima_F_contig160_4125_1) or (S_latissima_F_contig2640_8275_1) or (S_latissima_F_contig2640_8274_1 and S_latissima_F_contig956_17284_1 and S_latissima_F_contig2640_8275_1) or (S_latissima_F_contig154_3772_1).
- ppGpp + H2O → diphosphate + GDP in the cytosol. guanosine-3',5'-bis(diphosphate) 3'-diphosphatase, encoded by (S_latissima_F_contig2640_8274_1 and S_latissima_F_contig956_17284_1 and S_latissima_F_contig2640_8275_1) or (S_latissima_F_contig347_10237_1) or (S_latissima_F_contig1451_3295_1) or (S_latissima_F_contig956_17284_1) or (S_latissima_F_contig2080_6288_1) or (S_latissima_F_contig2640_8274_1).
- ATP + GTP → pppGpp + AMP + H+ in the cytosol. ATP:GTP 3'-pyrophosphotransferase, encoded by (S_latissima_F_contig63_14106_1) or (S_latissima_F_contig2080_6288_1) or (S_latissima_F_contig2640_8274_1 and S_latissima_F_contig956_17284_1 and S_latissima_F_contig2640_8275_1) or (S_latissima_F_contig1451_3295_1) or (S_latissima_F_contig160_4124_1) or (S_latissima_F_contig956_17284_1) or (S_latissima_F_contig2640_8274_1) or (S_latissima_F_contig2640_8275_1) or (S_latissima_F_contig154_3772_1) or (S_latissima_F_contig160_4125_1).
- pppGpp + H2O → GTP + diphosphate in the cytosol. guanosine-3',5'-bis(diphosphate) 3'-diphosphatase, encoded by (S_latissima_F_contig2640_8274_1 and S_latissima_F_contig956_17284_1 and S_latissima_F_contig2640_8275_1) or (S_latissima_F_contig347_10237_1) or (S_latissima_F_contig1451_3295_1) or (S_latissima_F_contig956_17284_1) or (S_latissima_F_contig2080_6288_1) or (S_latissima_F_contig2640_8274_1).